L-proline degradation into L-glutamate in Tianweitania populi

Class: Amino-acid degradation. Proteins placed by automatic annotation (unreviewed entries).

Sub-pathway: L-glutamate from L-proline
Step 2 of 2: L-glutamate gamma-semialdehyde dehydrogenase (EC 1.2.1.88); proline dehydrogenase (EC 1.5.5.2). Genes: GCM10016234_12040 (A0A8J3DMW0)
  L-glutamate 5-semialdehyde + NAD(+) + H2O = L-glutamate + NADH + 2 H(+) [RHEA:30235]
  L-proline + a quinone = (S)-1-pyrroline-5-carboxylate + a quinol + H(+) [RHEA:23784]
